# Cytoskeleton in muscle cells - Morus notabilis
KEGG pathway mnt04820
Organism: Morus notabilis (Eukaryotes > Plants > Eudicots > Mulberry family)
Derived from the reference map by orthology, which does not show that the pathway is active here.
Only part of this genome's gene assignments is listed here.
Class: Cellular Processes > Cell motility

Genes
- 21399439: AMP deaminase isoform X1 [K01490; EC 3.5.4.6]
- 21403935: AMP deaminase [K01490; EC 3.5.4.6]
- 21385564: enolase [K01689; EC 4.2.1.11]
- 21387090: enolase [K01689; EC 4.2.1.11]
- 21387815: enolase 1, chloroplastic [K01689; EC 4.2.1.11]
- 21391586: enolase [K01689; EC 4.2.1.11]
- 21404912: cytosolic enolase 3 [K01689; EC 4.2.1.11]
- 21409952: enolase [K01689; EC 4.2.1.11]
- 112092100: F-actin-capping protein subunit alpha [K10364]
- 21386293: F-actin-capping protein subunit beta [K10365]
- 21404256: tropomyosin 2 [K10374]
- 21395425: SUN domain-containing protein 1/2 [K19347]
